Organism: Asparagus officinalis

Inferred computationally, by protein orthology, from the curated rice pathway; names of forms and residue numbers follow that pathway's proteins.

Steps in order:

Reaction 1: geranylgeranyl diphosphate+NADPH->dihydrogeranylgeranyl-PP+NADP+
geranylgeranyl diphosphate + NADPH => dihydrogeranylgeranyl-PP + NADP+
Takes place in: plastid stroma
Catalysed by: A4U43_C03F20990, oxidoreductase activity, acting on the CH-CH group of donors, NAD or NADP as acceptor (EC 1.3.1)
Where:
  geranylgeranyl diphosphate = 2-trans,6-trans,10-trans-geranylgeranyl diphosphate
Next: step 2

Reaction 2: dihydrogeranylgeranyl-PP+NADPH->tetrahydrogeranylgeranyl-PP+NADP+
NADPH + dihydrogeranylgeranyl-PP => tetrahydrogeranylgeranyl-PP + NADP+
Takes place in: plastid stroma
Catalysed by: A4U43_C03F20990, oxidoreductase activity, acting on the CH-CH group of donors, NAD or NADP as acceptor (EC 1.3.1)
Next: step 3

Reaction 3: tetrahydrogeranylgeranyl-PP+NADPH->phytyl-PP+NADP+
tetrahydrogeranylgeranyl-PP + NADPH => phytyl-PP + NADP+
Takes place in: plastid stroma
Catalysed by: A4U43_C03F20990, oxidoreductase activity, acting on the CH-CH group of donors, NAD or NADP as acceptor (EC 1.3.1)
Where:
  phytyl-PP = (E)-3,7,11,15-tetramethylhexadec-2-en-1-yl diphosphate

Members (1): A4U43_C03F20990

Name of the pathway: Phytyl-PP biosynthesis
Plant Reactome R-AOF-1119602; GO: phytyl diphosphate biosynthetic process (GO:0033521)

Parent pathway: Secondary metabolism